TCA cycle in Nocardia vinacea NBRC 16497
Subsystem of EMBL GEMs Nocardia vinacea NBRC 16497, a genome-scale metabolic model of Nocardia vinacea NBRC 16497. It holds 5 reactions and 12 genes.
The model file names no subsystems; reactions are grouped by the subsystem or pathway that their identifiers have in BiGG, VMH, KEGG or MetaCyc, so a group may be only a fragment of its pathway.

- Fumarate + Menaquinol 6 → Succinate + Menaquinone 6 in the cytosol. FRD5 (EC 1.3.99.1), encoded by WP_040700792.1 and WP_040700794.1 and WP_040700796.1 and WP_040700837.1.
- 2-Oxoglutarate + CoA + H+ + Oxidized ferredoxin → CO2 + Succinyl-CoA + Reduced ferredoxin in the cytosol. 2-oxoglutarate synthase (rev) (EC 1.2.7.3), no gene assigned.
- ATP + Bicarbonate + Pyruvate → ADP + H+ + Oxaloacetate + Phosphate in the cytosol. Pyruvate carboxylase (EC 6.4.1.1), encoded by WP_040690586.1 or WP_040692540.1 or WP_040693452.1 or WP_040694864.1.
- NAD+ + Dihydrolipoamide → H+ + NADH + Lipoamide in the cytosol. Pyruvate dehydrogenase (dihydrolipoamide dehydrogenase) reversible (EC 1.8.1.4), encoded by WP_040695633.1 or WP_040696565.1 or (WP_040686902.1 and WP_040695480.1).
- 2-Oxoglutarate + H+ + Lipoamide ⇌ CO2 + S Succinyldihydrolipoamide in the cytosol. Oxoglutarate dehydrogenase (lipoamide) (EC 1.2.4.2), no gene assigned.